Organism: Pluralibacter gergoviae. Proteins placed by automatic annotation (unreviewed entries).

Sub-pathway: phosphatidylethanolamine from CDP-diacylglycerol
Step 2 of 2: phosphatidylserine decarboxylase (EC 4.1.1.65). Genes: psd (ABW06_07710, A0A0J5P2A3)
  a 1,2-diacyl-sn-glycero-3-phospho-L-serine + H(+) = a 1,2-diacyl-sn-glycero-3-phosphoethanolamine + CO2 [RHEA:20828]

Pathway: phosphatidylethanolamine biosynthesis (phospholipid metabolism) in Pluralibacter gergoviae.
